Organism: Oryza glumaepatula
Source: PlantRegMap
Method: promoter scan with the factor's binding motif, no further support

Genes with the motif in their promoter (1382):
EPlOGLuG00000000342, OGLUM04G29650, OGLUM02G23600, OGLUM02G20240, OGLUM07G14710, OGLUM05G01640, OGLUM11G04670, OGLUM11G15560, OGLUM11G12440, OGLUM12G08470, OGLUM02G28260, OGLUM08G02630, OGLUM05G29510, OGLUM07G22090, OGLUM08G17510, OGLUM08G16390, OGLUM01G42750, OGLUM04G03940, OGLUM02G32160, OGLUM02G04300, OGLUM06G14280, OGLUM05G17800, OGLUM05G21850, OGLUM09G19120, OGLUM05G28690,
OGLUM02G07980, OGLUM01G01840, OGLUM04G03140, OGLUM12G06010, OGLUM01G34190, OGLUM12G17800, OGLUM02G27910, OGLUM08G13290, OGLUM02G26290, OGLUM07G07240, OGLUM07G16510, OGLUM10G09150, OGLUM03G03640, OGLUM12G04450, OGLUM08G15660, OGLUM07G15950, OGLUM10G05520, OGLUM11G11450, OGLUM07G13860, OGLUM02G14430, OGLUM02G20840, OGLUM04G28650, OGLUM10G14700, OGLUM08G19390, OGLUM07G24830,
EPlOGLuG00000002090, OGLUM04G11020, OGLUM08G20630, OGLUM06G13230, OGLUM11G15420, OGLUM10G13230, OGLUM10G00930, OGLUM05G18830, OGLUM06G04110, OGLUM12G13560, OGLUM12G02120, OGLUM11G18360, OGLUM05G12230, OGLUM04G23950, OGLUM01G38470, OGLUM10G13930, OGLUM08G21750, OGLUM02G04320, OGLUM05G07430, OGLUM05G15530, OGLUM11G09530, OGLUM03G10190, OGLUM03G30970, OGLUM12G15970, OGLUM06G22750,
OGLUM07G06630, OGLUM12G21910, OGLUM11G04680, OGLUM06G25690, OGLUM10G05070, OGLUM03G00670, OGLUM11G17050, OGLUM05G17010, OGLUM11G16860, OGLUM11G18670, OGLUM09G04070, OGLUM07G15440, OGLUM04G06210, OGLUM04G21320, OGLUM08G16510, OGLUM02G36620, OGLUM03G21660, OGLUM01G34050, OGLUM07G25270, OGLUM06G22650, OGLUM11G08420, OGLUM04G12640, OGLUM05G25900, OGLUM03G19370, OGLUM02G25130,
OGLUM07G24850, OGLUM04G07030, OGLUM05G22560, OGLUM01G24280, OGLUM02G14510, EPlOGLuG00000000232, OGLUM12G13740, OGLUM03G37250, OGLUM08G16030, OGLUM09G12060, OGLUM03G07300, OGLUM01G11320, OGLUM03G25520, OGLUM01G49830, OGLUM03G30720, OGLUM08G04860, OGLUM10G15890, OGLUM03G36100, OGLUM08G02740, OGLUM08G02560, OGLUM04G24140, OGLUM03G17880, OGLUM07G10120, OGLUM09G02860, OGLUM07G08420,
EPlOGLuG00000002133, OGLUM06G25300, OGLUM05G05580, OGLUM02G35500, OGLUM05G24450, OGLUM01G09590, OGLUM09G17810, EPlOGLuG00000001301, OGLUM07G22470, OGLUM01G31870, OGLUM12G11540, OGLUM01G38790, OGLUM02G28500, OGLUM12G13360, OGLUM01G16570, OGLUM08G21890, OGLUM07G12760, OGLUM08G06510, OGLUM08G18830, OGLUM10G16050, OGLUM01G45090, OGLUM10G15390, OGLUM02G16880, OGLUM02G16540, OGLUM02G19020,
OGLUM11G12750, OGLUM09G00880, EPlOGLuG00000001036, OGLUM03G31170, OGLUM01G23170, OGLUM03G19580, OGLUM01G39830, OGLUM05G17320, OGLUM02G35290, OGLUM09G07190, OGLUM07G09450, OGLUM02G06790, OGLUM03G35020, OGLUM05G19900, OGLUM01G26560, OGLUM10G03500, OGLUM05G17090, OGLUM06G22240, OGLUM12G03180, OGLUM06G11880, OGLUM09G14140, OGLUM09G11270, OGLUM06G02770, OGLUM10G10620, OGLUM12G10990,
OGLUM08G16260, OGLUM01G10190, OGLUM03G18490, OGLUM03G10920, OGLUM01G31260, OGLUM11G18840, OGLUM01G26950, OGLUM10G09500, OGLUM05G08680, OGLUM02G12390, OGLUM03G00940, OGLUM03G37280, OGLUM02G38350, OGLUM08G17130, OGLUM08G15030, EPlOGLuG00000002231, OGLUM01G33320, OGLUM01G28500, OGLUM06G07750, OGLUM11G07700, OGLUM03G14770, OGLUM12G07140, OGLUM01G37840, OGLUM02G01650, OGLUM01G43740,
OGLUM02G12560, OGLUM10G06700, EPlOGLuG00000000086, OGLUM09G18910, OGLUM08G16420, OGLUM04G20630, OGLUM07G06220, EPlOGLuG00000003513, OGLUM09G13390, OGLUM08G20640, OGLUM09G01850, OGLUM01G48650, OGLUM09G18540, OGLUM10G04950, OGLUM12G11000, OGLUM07G02320, OGLUM10G12360, OGLUM03G36420, OGLUM08G13280, OGLUM01G25800, OGLUM01G41720, OGLUM08G09910, OGLUM01G46710, OGLUM06G24970, OGLUM11G08720,
OGLUM01G19000, OGLUM06G08360, EPlOGLuG00000001109, OGLUM08G13090, OGLUM10G13920, OGLUM01G10870, OGLUM06G00510, OGLUM01G32670, OGLUM06G20770, OGLUM10G19620, OGLUM06G21120, OGLUM12G13720, OGLUM09G14960, OGLUM09G03560, OGLUM07G11090, OGLUM10G17160, OGLUM05G08290, OGLUM07G12620, OGLUM02G25660, OGLUM08G16230, OGLUM12G19220, OGLUM09G13000, OGLUM02G39130, OGLUM01G40660, OGLUM06G28440,
OGLUM02G37730, OGLUM05G18450, OGLUM05G09110, OGLUM12G19940, OGLUM01G06280, OGLUM11G22740, OGLUM03G41730, OGLUM05G08120, OGLUM06G20270, OGLUM03G05670, OGLUM07G20100, OGLUM09G18870, OGLUM06G01470, OGLUM11G10520, OGLUM01G37730, OGLUM02G04330, OGLUM01G49940, OGLUM01G35410, OGLUM07G19790, OGLUM04G09370, OGLUM01G10890, OGLUM08G08030, OGLUM05G06370, OGLUM12G05190, OGLUM08G08150,
OGLUM05G10890, OGLUM01G39840, OGLUM07G07560, OGLUM03G04190, EPlOGLuG00000003181, OGLUM02G29450, OGLUM09G11250, OGLUM03G26560, EPlOGLuG00000000882, OGLUM03G10890, OGLUM12G02550, OGLUM11G04160, OGLUM05G16140, OGLUM04G13410, EPlOGLuG00000002782, OGLUM02G37540, OGLUM08G25190, OGLUM11G00690, OGLUM03G09470, OGLUM07G06370, OGLUM01G49170, OGLUM06G11050, OGLUM06G21370, OGLUM08G24560, OGLUM01G38400,
OGLUM12G05680, OGLUM02G29370, OGLUM06G09650, EPlOGLuG00000000224, OGLUM03G12230, OGLUM03G19740, OGLUM05G08930, OGLUM01G01780, OGLUM03G11810, OGLUM06G07890, OGLUM09G10940, OGLUM06G00610, OGLUM05G10530, OGLUM01G23850, OGLUM08G10570, OGLUM06G18390, OGLUM01G16740, OGLUM05G21610, OGLUM05G25920, OGLUM11G18540, OGLUM08G10040, OGLUM06G19710, OGLUM07G17850, OGLUM01G29050, OGLUM07G22640,
OGLUM07G23370, OGLUM09G09310, OGLUM01G12030, OGLUM10G14140, OGLUM05G19390, OGLUM03G05720, EPlOGLuG00000002257, OGLUM01G32470, OGLUM10G03610, OGLUM09G18810, OGLUM04G19660, OGLUM01G40150, OGLUM03G00080, OGLUM05G01400, OGLUM07G21270, OGLUM02G11910, OGLUM10G10890, OGLUM06G17820, OGLUM09G18760, OGLUM08G16300, OGLUM12G03260, OGLUM05G18220, OGLUM03G41740, OGLUM09G11290, OGLUM01G10690,
OGLUM05G20420, EPlOGLuG00000001141, OGLUM05G23030, OGLUM05G14740, OGLUM08G13390, OGLUM06G11670, OGLUM04G09420, OGLUM03G22800, OGLUM12G11240, OGLUM06G29250, EPlOGLuG00000000312, OGLUM08G03490, OGLUM07G15170, OGLUM06G23650, OGLUM11G22540, OGLUM07G07360, OGLUM01G14250, OGLUM03G01580, OGLUM05G17910, OGLUM06G20920, OGLUM09G02530, OGLUM08G13380, OGLUM09G08610, OGLUM10G19490, OGLUM02G31150,
OGLUM04G28880, OGLUM01G19820, OGLUM02G23350, OGLUM07G26430, OGLUM06G14690, OGLUM09G09910, OGLUM10G11860, OGLUM01G29520, OGLUM01G22240, OGLUM03G41700, OGLUM03G24110, OGLUM03G00410, OGLUM02G00920, OGLUM11G01780, OGLUM02G25060, OGLUM07G15330, OGLUM12G21270, OGLUM12G00830, OGLUM06G21460, OGLUM01G43760, OGLUM02G01440, OGLUM05G15020, OGLUM05G28720, OGLUM03G23690, OGLUM06G06650,
OGLUM01G10630, OGLUM12G00950, OGLUM03G09640, OGLUM01G45110, OGLUM03G40050, OGLUM06G05780, OGLUM02G16000, OGLUM08G22160, OGLUM05G19930, OGLUM03G19940, OGLUM11G20330, OGLUM03G39160, OGLUM07G02680, OGLUM02G06910, OGLUM01G04850, EPlOGLuG00000000481, OGLUM12G18330, OGLUM09G13860, OGLUM02G38970, OGLUM02G21830, OGLUM04G21780, OGLUM05G13990, OGLUM05G25730, OGLUM03G06290, OGLUM06G04130,
OGLUM04G13280, OGLUM08G01550, OGLUM06G25310, OGLUM10G18530, OGLUM02G32320, OGLUM01G46840, OGLUM03G27770, OGLUM04G27440, OGLUM10G13960, OGLUM04G13250, OGLUM08G14280, OGLUM05G05100, OGLUM08G14030, EPlOGLuG00000000250, OGLUM06G05620, OGLUM05G20300, OGLUM04G13840, OGLUM12G20280, OGLUM09G19320, OGLUM05G05150, EPlOGLuG00000000916, OGLUM05G01710, OGLUM02G38360, OGLUM05G29370, OGLUM11G13000,
OGLUM02G19170, OGLUM02G17700, OGLUM05G27970, OGLUM12G12830, OGLUM06G28430, OGLUM04G14110, OGLUM02G37520, OGLUM06G01720, OGLUM11G18330, OGLUM07G27400, EPlOGLuG00000002184, OGLUM04G17700, OGLUM02G02700, OGLUM08G22100, OGLUM12G10550, OGLUM10G18300, OGLUM11G08620, OGLUM03G32770, OGLUM09G19840, OGLUM03G24410, OGLUM07G01900, OGLUM08G23500, OGLUM12G18550, OGLUM01G20720, OGLUM04G07200,
OGLUM03G21550, OGLUM11G19340, OGLUM06G21450, OGLUM02G35100, OGLUM07G13570, OGLUM02G13480, OGLUM09G05380, OGLUM12G06860, OGLUM04G11950, OGLUM11G14070, OGLUM01G24980, OGLUM03G30820, OGLUM08G19920, OGLUM08G18060, OGLUM08G03410, OGLUM09G20510, OGLUM03G36990, OGLUM05G20950, OGLUM12G20380, OGLUM08G14320, OGLUM11G09290, OGLUM05G22380, OGLUM06G09120, OGLUM12G20480, OGLUM01G17110,
OGLUM09G20670, OGLUM10G19780, EPlOGLuG00000003247, OGLUM08G01830, OGLUM06G24410, OGLUM02G25070, OGLUM09G09970, OGLUM08G02420, OGLUM04G05390, OGLUM05G22270, OGLUM02G15470, OGLUM09G19990, OGLUM03G24580, OGLUM03G21460, OGLUM01G02100, OGLUM02G09090, OGLUM12G15120, OGLUM05G01510, OGLUM11G02540, OGLUM11G14710, OGLUM01G26380, OGLUM03G39940, OGLUM03G08450, OGLUM02G18380, OGLUM12G08850,
OGLUM05G28380, OGLUM07G15180, OGLUM03G13630, OGLUM01G40670, OGLUM06G04440, OGLUM09G19550, OGLUM11G05600, OGLUM02G07990, OGLUM01G14190, OGLUM09G11260, OGLUM12G04510, OGLUM10G13220, OGLUM12G13410, OGLUM03G31330, OGLUM03G17020, OGLUM05G16890, OGLUM04G12510, OGLUM10G02150, OGLUM02G16290, OGLUM02G25670, OGLUM02G05360, OGLUM05G18320, OGLUM09G06740, OGLUM02G19000, OGLUM08G19270,
OGLUM05G16190, OGLUM03G38720, OGLUM06G01680, OGLUM03G32750, OGLUM03G11690, OGLUM07G07940, OGLUM05G01390, OGLUM09G19760, OGLUM11G05340, OGLUM03G28780, OGLUM05G03920, OGLUM03G10700, OGLUM11G04700, OGLUM10G05170, OGLUM11G13550, OGLUM03G36800, OGLUM10G13200, OGLUM03G21220, OGLUM04G23630, OGLUM09G11490, OGLUM10G02670, OGLUM08G19310, OGLUM05G03970, OGLUM01G18850, OGLUM09G01060,
OGLUM01G04930, OGLUM05G00350, OGLUM12G06710, OGLUM04G13120, OGLUM01G34320, OGLUM01G27510, OGLUM01G23810, OGLUM10G08360, OGLUM12G14710, OGLUM03G36230, OGLUM12G17070, OGLUM10G05720, OGLUM12G13770, OGLUM01G25260, OGLUM06G07160, OGLUM12G12530, OGLUM10G16710, OGLUM03G12560, OGLUM01G40430, OGLUM08G23260, OGLUM02G18440, OGLUM06G21790, OGLUM10G02160, OGLUM01G10880, OGLUM08G17320,
OGLUM02G21160, OGLUM11G01080, OGLUM08G07690, OGLUM09G03890, OGLUM03G22680, OGLUM04G27540, OGLUM02G20700, OGLUM08G20660, OGLUM10G07200, OGLUM07G12160, OGLUM07G22840, OGLUM09G13330, OGLUM09G06850, OGLUM02G09240, OGLUM03G33980, OGLUM12G09380, OGLUM01G44180, OGLUM09G05980, OGLUM02G15900, OGLUM04G18520, OGLUM10G18990, OGLUM02G10000, OGLUM11G17950, OGLUM02G19630, OGLUM03G01320,
OGLUM07G15320, OGLUM05G25720, OGLUM12G10100, OGLUM02G00650, OGLUM12G15490, OGLUM11G03410, OGLUM05G26670, OGLUM02G38270, OGLUM10G00990, OGLUM03G09310, OGLUM12G20350, OGLUM11G12190, OGLUM07G25250, OGLUM08G11610, OGLUM11G01690, OGLUM01G15420, OGLUM05G28870, EPlOGLuG00000003182, OGLUM04G15890, OGLUM04G11970, OGLUM09G02460, OGLUM03G41590, OGLUM09G07230, OGLUM01G34460, OGLUM12G00250,
OGLUM08G11870, OGLUM12G21010, OGLUM08G17450, OGLUM07G02040, OGLUM06G18730, OGLUM03G11700, OGLUM04G05280, OGLUM07G19090, OGLUM02G04810, OGLUM07G15720, OGLUM03G17570, OGLUM11G00190, OGLUM12G03490, OGLUM01G12520, OGLUM01G40740, OGLUM12G18460, OGLUM02G38430, OGLUM01G25050, OGLUM01G09960, OGLUM08G25080, OGLUM06G27680, OGLUM01G38430, OGLUM08G18000, OGLUM06G20810, OGLUM07G26660,
OGLUM12G07340, OGLUM02G19120, OGLUM06G26070, OGLUM02G25910, OGLUM08G05120, OGLUM07G15980, OGLUM07G03160, OGLUM01G28310, OGLUM12G07900, OGLUM04G10630, OGLUM08G16060, OGLUM07G00130, OGLUM09G19660, OGLUM10G04840, OGLUM06G17380, OGLUM06G23320, OGLUM12G16810, OGLUM01G24530, OGLUM03G14440, OGLUM01G37000, OGLUM06G04960, OGLUM10G14290, OGLUM06G12130, OGLUM01G02140, OGLUM12G05340,
OGLUM02G21300, OGLUM02G07840, OGLUM10G18860, OGLUM09G02090, OGLUM01G36130, OGLUM11G13530, OGLUM08G10760, OGLUM11G15310, OGLUM01G38510, OGLUM01G43570, OGLUM06G24360, OGLUM05G16690, OGLUM09G06800, OGLUM07G10910, OGLUM11G01500, OGLUM06G16960, OGLUM03G10900, OGLUM11G09690, OGLUM01G30150, OGLUM02G04890, OGLUM12G18710, OGLUM08G11180, OGLUM04G26570, OGLUM02G18210, OGLUM03G36110,
OGLUM08G15550, OGLUM11G12370, OGLUM08G03650, OGLUM09G20150, OGLUM02G09930, OGLUM08G21730, OGLUM07G16630, OGLUM05G03180, OGLUM01G00020, OGLUM04G29060, OGLUM09G10220, OGLUM02G13630, OGLUM12G11110, OGLUM01G07430, OGLUM11G13020, OGLUM03G18330, OGLUM03G35870, OGLUM09G18710, OGLUM11G18660, OGLUM01G17310, OGLUM03G13980, OGLUM05G28270, OGLUM01G08120, OGLUM12G18240, OGLUM10G16820,
OGLUM02G01760, OGLUM01G20880, OGLUM05G05920, OGLUM08G05230, OGLUM02G38420, OGLUM06G22090, OGLUM08G23510, OGLUM08G17550, OGLUM02G25040, OGLUM05G02550, OGLUM07G18830, OGLUM10G00170, OGLUM03G00270, OGLUM04G25280, OGLUM03G03960, OGLUM01G14340, OGLUM04G08930, OGLUM07G08150, OGLUM03G25680, OGLUM02G04530, OGLUM07G12970, OGLUM04G02050, OGLUM02G14500, OGLUM01G31210, OGLUM03G25690,
OGLUM07G04310, OGLUM09G00060, OGLUM10G01940, OGLUM02G15750, OGLUM01G05230, OGLUM10G09610, OGLUM05G05000, OGLUM02G18750, OGLUM02G35660, OGLUM05G00430, OGLUM07G27160, OGLUM04G12500, OGLUM01G26160, OGLUM11G16060, OGLUM07G20770, OGLUM09G11110, OGLUM06G24170, OGLUM03G36480, OGLUM01G01870, OGLUM06G15470, OGLUM07G20270, OGLUM08G02550, OGLUM03G32660, OGLUM02G25090, OGLUM05G21050,
OGLUM02G07220, OGLUM04G05190, OGLUM06G10970, OGLUM02G13400, OGLUM05G01120, OGLUM09G11590, OGLUM02G39740, OGLUM01G39970, OGLUM09G11550, OGLUM07G13940, OGLUM11G03460, OGLUM02G11760, OGLUM11G02790, OGLUM02G08210, OGLUM03G07780, OGLUM05G10920, OGLUM09G20610, OGLUM07G02560, OGLUM02G30680, OGLUM04G30300, OGLUM01G44740, OGLUM10G12950, OGLUM01G38190, OGLUM01G28800, OGLUM02G22190,
OGLUM02G16270, OGLUM08G15330, OGLUM02G36480, OGLUM04G10980, OGLUM06G05880, OGLUM03G26330, OGLUM03G40060, OGLUM08G21640, OGLUM05G24270, OGLUM07G15110, OGLUM02G25120, OGLUM09G16430, OGLUM10G16950, OGLUM09G17800, OGLUM08G23520, OGLUM08G08230, OGLUM05G21000, OGLUM08G02670, OGLUM03G03930, OGLUM10G19200, OGLUM07G06800, EPlOGLuG00000003363, OGLUM03G02180, OGLUM01G07210, OGLUM03G27970,
OGLUM10G14300, OGLUM03G40930, OGLUM04G04010, OGLUM04G28680, OGLUM10G17880, OGLUM05G02460, OGLUM01G21410, OGLUM05G16110, OGLUM01G42210, OGLUM09G06280, OGLUM01G39520, OGLUM01G49030, OGLUM12G12100, OGLUM01G06660, OGLUM12G20710, OGLUM02G13970, OGLUM10G02220, OGLUM06G17350, OGLUM09G18830, OGLUM12G18090, OGLUM01G35600, OGLUM06G20200, OGLUM03G40070, OGLUM02G33770, OGLUM06G01180,
OGLUM11G17650, OGLUM03G06680, OGLUM03G27920, OGLUM06G28390, OGLUM01G23780, OGLUM04G22060, OGLUM03G18380, OGLUM12G21000, OGLUM02G21960, OGLUM08G16570, OGLUM07G00260, OGLUM02G37770, OGLUM03G30430, OGLUM12G17690, OGLUM04G24830, OGLUM03G33200, OGLUM08G18580, OGLUM07G08980, OGLUM05G08540, OGLUM04G21280, OGLUM03G35000, OGLUM05G09360, OGLUM12G04640, OGLUM08G21070, OGLUM03G32980,
OGLUM07G18350, OGLUM02G20750, OGLUM02G12510, OGLUM03G20820, OGLUM08G10490, OGLUM03G27330, OGLUM01G36960, EPlOGLuG00000001153, OGLUM03G01240, OGLUM02G08090, OGLUM04G21070, OGLUM01G48790, OGLUM09G16010, OGLUM07G19920, OGLUM01G16150, OGLUM04G01970, OGLUM02G29520, OGLUM01G49820, OGLUM04G21050, OGLUM06G26260, OGLUM03G35710, OGLUM07G17720, OGLUM09G11790, OGLUM02G11790, OGLUM11G08080,
OGLUM11G07920, OGLUM04G04380, OGLUM03G35510, OGLUM03G39310, OGLUM05G02260, OGLUM06G07300, OGLUM03G35480, OGLUM07G00190, OGLUM10G13810, OGLUM10G02310, OGLUM02G24130, OGLUM04G29970, OGLUM04G05270, OGLUM06G09400, OGLUM03G04340, OGLUM03G03440, OGLUM08G22490, OGLUM04G04680, OGLUM07G18470, OGLUM02G02100, OGLUM03G32360, OGLUM11G03620, OGLUM06G13890, OGLUM05G18020, OGLUM04G07820,
OGLUM03G23730, OGLUM09G00910, OGLUM10G08400, OGLUM01G27610, OGLUM02G09820, OGLUM01G45580, OGLUM03G26080, OGLUM02G11750, OGLUM04G28550, OGLUM10G13690, OGLUM03G37010, OGLUM07G22570, OGLUM02G09440, OGLUM08G10720, OGLUM12G15180, OGLUM08G02380, OGLUM01G30040, OGLUM03G17490, OGLUM01G06550, OGLUM03G21940, OGLUM12G12280, OGLUM12G13340, OGLUM02G39700, OGLUM01G25390, OGLUM04G08470,
OGLUM01G23510, OGLUM06G19760, OGLUM03G06740, EPlOGLuG00000000910, OGLUM06G25410, OGLUM04G12790, OGLUM11G20290, OGLUM04G24400, OGLUM02G09110, OGLUM09G04830, OGLUM01G05900, OGLUM01G46650, OGLUM03G17240, OGLUM09G03750, OGLUM03G34550, OGLUM11G06410, OGLUM01G43250, OGLUM01G05870, EPlOGLuG00000000332, EPlOGLuG00000001098, OGLUM01G26660, OGLUM05G02190, OGLUM07G14410, OGLUM07G21530, OGLUM04G27480,
OGLUM10G09350, OGLUM05G18500, OGLUM05G16770, OGLUM04G13270, OGLUM01G05480, OGLUM05G16280, OGLUM07G21560, OGLUM05G11410, OGLUM02G36230, OGLUM06G29600, OGLUM01G21750, OGLUM01G49670, OGLUM07G10180, OGLUM01G30570, OGLUM01G41530, EPlOGLuG00000003342, OGLUM02G13240, OGLUM06G00150, EPlOGLuG00000002945, OGLUM01G03090, OGLUM08G18660, OGLUM02G07740, OGLUM01G40190, OGLUM09G04550, OGLUM03G34340,
OGLUM08G18530, OGLUM04G26180, OGLUM05G01110, OGLUM03G16210, OGLUM09G07350, OGLUM09G04380, OGLUM04G00720, OGLUM02G22720, OGLUM06G12840, OGLUM01G47110, EPlOGLuG00000000087, OGLUM07G01050, OGLUM03G03120, OGLUM12G20240, OGLUM09G19510, OGLUM01G05730, OGLUM05G17850, OGLUM10G11930, OGLUM06G07420, OGLUM11G08600, OGLUM11G17580, OGLUM04G13380, OGLUM01G44660, OGLUM12G00620, OGLUM11G06120,
OGLUM03G16620, OGLUM06G21600, OGLUM04G12800, OGLUM03G41420, OGLUM12G18870, OGLUM03G12460, OGLUM11G00800, OGLUM08G19260, OGLUM02G24910, OGLUM03G16630, OGLUM01G49880, OGLUM10G01160, OGLUM01G19840, OGLUM04G26580, OGLUM06G26930, OGLUM11G13570, OGLUM02G20480, OGLUM01G00470, OGLUM08G07350, OGLUM08G09710, OGLUM07G17090, OGLUM01G00030, OGLUM03G15610, OGLUM02G30460, OGLUM08G16070,
OGLUM09G15480, OGLUM02G20280, OGLUM02G22760, OGLUM07G22380, OGLUM04G28120, OGLUM07G10460, OGLUM03G39810, OGLUM12G12940, OGLUM11G10070, OGLUM10G11730, OGLUM08G08240, OGLUM10G13830, OGLUM01G42240, OGLUM06G12870, OGLUM06G05240, OGLUM01G44130, OGLUM06G01510, OGLUM06G25870, OGLUM01G38920, OGLUM12G13270, OGLUM03G14880, OGLUM12G06660, OGLUM08G03640, OGLUM01G36120, OGLUM12G17530,
OGLUM07G09760, OGLUM03G40430, OGLUM12G19170, OGLUM09G11900, OGLUM07G26530, OGLUM04G25210, OGLUM05G04910, OGLUM07G02700, OGLUM06G29310, OGLUM01G25810, OGLUM09G11910, OGLUM02G25110, OGLUM05G05200, OGLUM09G17540, OGLUM09G03030, OGLUM04G27550, OGLUM10G18110, OGLUM12G08240, OGLUM03G38500, OGLUM08G14180, OGLUM09G13080, OGLUM02G29240, OGLUM03G30070, OGLUM07G22350, OGLUM12G05710,
OGLUM05G04560, OGLUM08G18200, OGLUM07G25690, OGLUM03G28790, OGLUM01G12840, OGLUM01G16670, OGLUM01G30190, OGLUM02G02980, OGLUM11G10120, OGLUM03G16200, OGLUM05G19060, OGLUM02G39140, OGLUM04G16800, OGLUM03G12730, OGLUM10G13090, OGLUM01G49930, OGLUM07G02240, OGLUM09G11690, OGLUM04G17600, OGLUM09G07220, OGLUM01G41050, OGLUM01G43000, OGLUM01G03910, OGLUM01G13650, EPlOGLuG00000000503,
OGLUM06G28700, OGLUM05G02140, OGLUM08G10230, OGLUM03G15330, OGLUM01G22490, OGLUM04G11390, OGLUM04G12710, OGLUM07G13800, OGLUM09G00790, OGLUM04G14540, OGLUM03G07380, OGLUM03G20830, OGLUM01G38680, OGLUM05G26370, OGLUM04G15280, OGLUM04G12460, OGLUM02G23810, OGLUM09G18240, OGLUM08G00150, OGLUM01G18900, OGLUM02G25820, OGLUM02G35460, OGLUM01G48320, OGLUM02G34660, OGLUM02G06510,
OGLUM11G10350, OGLUM03G39040, OGLUM07G11730, EPlOGLuG00000000467, OGLUM02G01610, OGLUM03G05540, OGLUM12G08910, OGLUM02G39120, OGLUM12G16890, OGLUM06G28580, OGLUM05G27550, OGLUM07G02450, OGLUM07G02730, OGLUM11G18830, OGLUM01G06010, OGLUM02G03080, OGLUM12G01220, OGLUM04G19300, OGLUM05G04750, OGLUM01G37410, OGLUM06G01400, OGLUM03G19620, OGLUM03G30300, OGLUM03G41060, OGLUM05G22280,
OGLUM05G20190, OGLUM03G28200, OGLUM07G25140, OGLUM06G09950, OGLUM07G10340, OGLUM06G28600, OGLUM12G13710, OGLUM09G08520, OGLUM04G23750, OGLUM01G37750, OGLUM04G20750, OGLUM08G16320, OGLUM12G07760, OGLUM11G17560, OGLUM02G27050, OGLUM01G04590, OGLUM04G20940, OGLUM11G16930, OGLUM03G33730, OGLUM01G38980, OGLUM09G09180, OGLUM06G08590, OGLUM03G20670, OGLUM12G05240, OGLUM10G10080,
OGLUM05G17020, OGLUM09G17530, OGLUM04G00580, OGLUM07G15460, OGLUM05G08170, OGLUM03G14790, OGLUM06G00490, OGLUM04G16650, OGLUM01G00600, EPlOGLuG00000000908, OGLUM04G15150, OGLUM05G04630, OGLUM03G13280, OGLUM08G19370, OGLUM10G02090, OGLUM02G24730, OGLUM05G22840, OGLUM02G34080, OGLUM05G25440, OGLUM07G24380, OGLUM01G22750, OGLUM02G25900, OGLUM07G11950, OGLUM02G19840, OGLUM08G01390,
OGLUM04G11100, OGLUM01G10590, OGLUM06G02920, OGLUM10G07170, OGLUM04G17100, OGLUM10G01490, OGLUM01G37080, OGLUM01G33960, OGLUM08G21050, OGLUM04G27850, OGLUM08G23200, OGLUM01G29020, OGLUM04G30450, OGLUM08G02750, OGLUM03G05870, OGLUM05G13590, OGLUM06G09480, OGLUM05G17160, OGLUM01G48880, OGLUM01G01360, OGLUM01G46500, OGLUM01G14050, OGLUM04G23940, OGLUM07G08250, EPlOGLuG00000001251,
OGLUM07G22100, OGLUM12G01500, OGLUM12G04230, OGLUM01G44210, OGLUM08G17390, EPlOGLuG00000001310, OGLUM06G23800, OGLUM10G09590, OGLUM08G15420, OGLUM06G06960, OGLUM05G21830, OGLUM04G05770, OGLUM09G00520, EPlOGLuG00000003280, OGLUM01G20270, OGLUM12G13840, OGLUM08G06960, OGLUM08G03430, OGLUM02G25640, OGLUM01G13170, OGLUM02G27900, OGLUM08G07500, OGLUM09G06540, OGLUM01G41540, OGLUM01G38480,
OGLUM01G20440, OGLUM08G22230, OGLUM05G22740, OGLUM04G25760, OGLUM03G21050, OGLUM09G19770, OGLUM09G18010, OGLUM10G08440, OGLUM01G17350, OGLUM02G07040, OGLUM09G09470, OGLUM05G10350, OGLUM12G11690, OGLUM08G16010, OGLUM03G13510, OGLUM02G00180, OGLUM08G19790, OGLUM04G22230, OGLUM05G03880, OGLUM03G38820, OGLUM08G07000, OGLUM07G16130, OGLUM07G22710, OGLUM04G07560, OGLUM04G27060,
OGLUM03G33090, OGLUM01G07780, OGLUM12G03800, OGLUM01G47120, OGLUM05G15430, OGLUM01G25430, OGLUM01G45080, OGLUM01G48160, OGLUM06G04520, OGLUM03G14890, OGLUM01G15450, OGLUM12G09520, OGLUM01G10280, OGLUM05G29150, OGLUM12G06720, OGLUM07G27360, OGLUM07G09970, OGLUM07G21900, OGLUM06G25270, OGLUM07G20780, OGLUM02G39170, OGLUM02G10890, OGLUM03G14860, OGLUM05G00260, OGLUM02G19730,
OGLUM06G06460, OGLUM02G11410, OGLUM05G26210, OGLUM03G09120, OGLUM01G07090, OGLUM02G32550, OGLUM05G02130, OGLUM05G18370, OGLUM10G01480, OGLUM04G20180, OGLUM01G09140, OGLUM03G16640, OGLUM11G03080, OGLUM02G28410, OGLUM01G21740, OGLUM03G15150, OGLUM03G29450, OGLUM01G11690, EPlOGLuG00000003248, OGLUM05G28260, OGLUM07G05470, OGLUM01G36100, OGLUM05G12060, OGLUM07G03250, OGLUM06G16040,
OGLUM10G10910, OGLUM03G39030, OGLUM02G09870, OGLUM05G17550, OGLUM05G15270, OGLUM10G02300, OGLUM06G05730

Regulon: OGLUM05G02680 targets
